DTTP biosynthesis in Brumimicrobium salinarum

Class: Pyrimidine metabolism. Proteins placed by automatic annotation (unreviewed entries).

Member: thymidylate synthase (EC 2.1.1.45). Genes: thyA (CW751_07720, A0A2I0R377)
  dUMP + (6R)-5,10-methylene-5,6,7,8-tetrahydrofolate = 7,8-dihydrofolate + dTMP [RHEA:12104]
